One subsystem of AGORA2 Gemella haemolysans M341, a genome-scale metabolic model of Gemella haemolysans M341, version 2.01: 26 reactions and 22 genes.
Reactions are grouped by the subsystem they have in other AGORA2 strains.

1. 5-Formyltetrahydrofolate:L-glutamate N-formiminotransferase
   5-formyltetrahydrofolate(2-) + L-glutamate <=> H+ + N-Formyl-L-glutamate + 5,6,7,8-Tetrahydrofolate  (cytoplasm)
   Genes: HMPREF0428_RS01230 or WP_003146086.1

2. Dihydrofolate Reductase, EC 1.5.1.3
   7,8-Dihydrofolate + H+ + NADPH <=> NADP+ + 5,6,7,8-Tetrahydrofolate  (cytoplasm)
   Genes: 562981.3.191_12.peg

3. TetrahydrofolateL-glutamate gamma-ligase (ADP-forming), EC 6.3.2.17
   ATP + L-glutamate + 5,6,7,8-Tetrahydrofolate => ADP + H+ + phosphate + Tetrahydrofolyl-[Glu](2)  (cytoplasm)
   Genes: 562981.3.1845_11_19.peg

4. Formate-Tetrahydrofolate Ligase, EC 6.3.2.17
   ATP + Formate + 5,6,7,8-Tetrahydrofolate => 10-Formyltetrahydrofolate + ADP + phosphate  (cytoplasm)
   Genes: WP_003145938.1 or HMPREF0428_RS00695

5. Folylpolyglutamate Synthetase (10Fthf), EC 6.3.2.17
   10-Formyltetrahydrofolate + ATP + 4 L-glutamate => 10-formyltetrahydrofolate-[Glu](5) + ADP + 3 H2O + H+ + phosphate  (cytoplasm)
   Genes: HMPREF0428_RS09420 and HMPREF0428_RS09420

6. Methenyltetrahydrofolate Cyclohydrolase, EC 3.5.4.9
   H2O + 5,10-Methenyltetrahydrofolate <=> 10-Formyltetrahydrofolate + H+  (cytoplasm)
   Genes: WP_003145938.1 or HMPREF0428_RS00695 or (HMPREF0428_RS01530 and HMPREF0428_RS01530)

7. Glutamate formiminotransferase (EC 2.1.2.5) @ Glutamate formyltransferase
   5-Formiminotetrahydrofolate + L-glutamate <=> N-Formimidoyl-L-glutamate + H+ + 5,6,7,8-Tetrahydrofolate  (cytoplasm)
   Genes: WP_003146086.1 or HMPREF0428_RS01230

8. Glycine Cleavage System, EC 2.1.2.10
   Glycine + NAD+ + 5,6,7,8-Tetrahydrofolate => CO2 + 5,10-Methylenetetrahydrofolate + NADH + Ammonium  (cytoplasm)
   Genes: WP_003145931.1 or HMPREF0428_RS00675

9. methylenetetrahydrofolate reductase NADPH2, EC 1.5.1.20
   5-Methyltetrahydrofolate + NADP+ <=> 2 H+ + 5,10-Methylenetetrahydrofolate + NADPH  (cytoplasm)
   Genes: HMPREF0428_RS03600

10. Methylenetetrahydrofolate Dehydrogenase (NADP), EC 1.5.1.5
   5,10-Methylenetetrahydrofolate + NADP+ <=> 5,10-Methenyltetrahydrofolate + NADPH  (cytoplasm)
   Genes: HMPREF0428_RS01530 and HMPREF0428_RS01530

11. aminomethyltransferase
   5-formyltetrahydrofolate(2-) + H+ <=> H2O + 5,10-Methenyltetrahydrofolate  (cytoplasm)
   Genes: HMPREF0428_RS00675 or WP_003145931.1

12. rxn03005
   N2-Formyl-N1-(5-phospho-D-ribosyl)glycinamide + 2 H+ + 5,6,7,8-Tetrahydrofolate <=> N1-(5-Phospho-D-ribosyl)glycinamide + H2O + 5,10-Methenyltetrahydrofolate  (cytoplasm)
   Genes: WP_003145931.1 or HMPREF0428_RS00675

13. Meso-diaminopimelate D-dehydrogenase, EC 1.4.1.16
   meso-2,6-Diaminoheptanedioate + H2O + NADP+ <=> H+ + L-2-Amino-6-oxopimelate + NADPH + Ammonium  (cytoplasm)
   Genes: 562981.3.1180.peg

14. Dihydroneopterin triphosphate pyrophosphatase, EC 3.6.1.-
   7,8-dihydroneopterin 3-triphosphate(4-) + H2O => Dihydroneopterin monophosphate + H+ + Diphosphate  (cytoplasm)

15. Dihydroneopterin monophosphate dephosphorylase, EC 3.6.1.-
   Dihydroneopterin monophosphate + H2O => Dihydroneopterin + phosphate  (cytoplasm)

16. dihydroneopterin aldolase, EC 4.1.2.25
   Dihydroneopterin => 2-Amino-4-hydroxy-6-hydroxymethyl-7,8-dihydropteridine + glycolaldehyde  (cytoplasm)
   Genes: 562981.3.1029_7.peg

17. dihydropteroate synthase, EC 2.5.1.15
   2-Amino-4-hydroxy-6-hydroxymethyl-7,8-dihydropteridine + 4-Aminobenzoate => Dihydropteroate + H2O  (cytoplasm)
   Genes: WP_003148054.1 or HMPREF0428_RS09400

18. dihydrofolate synthase, EC 6.3.2.12
   ATP + Dihydropteroate + L-glutamate => ADP + 7,8-Dihydrofolate + H+ + phosphate  (cytoplasm)
   Genes: 562981.3.1845_11_19.peg

19. dihydrofolate reductase, EC 1.5.1.3
   7,8-Dihydrofolate + NADP+ <=> Folate + NADPH  (cytoplasm)
   Genes: HMPREF0428_RS00995 or WP_003146014.1

20. 2-amino-4-hydroxy-6-hydroxymethyldihydropteridine diphosphokinase, EC 2.7.6.3
   2-Amino-4-hydroxy-6-hydroxymethyl-7,8-dihydropteridine + ATP => 2-Amino-4-hydroxy-6-hydroxymethyl-7,8-dihydropteridine diphosphate + AMP + H+  (cytoplasm)
   Genes: 562981.3.1028.peg

21. dihydropteroate synthase, EC 2.5.1.15
   2-Amino-4-hydroxy-6-hydroxymethyl-7,8-dihydropteridine diphosphate + 4-Aminobenzoate => Dihydropteroate + Diphosphate  (cytoplasm)
   Genes: 562981.3.1841.peg

22. 5-Formethyltetrahydrofolate Cyclo-Ligase, EC 6.3.3.2
   5-formyltetrahydrofolate(2-) + ATP => ADP + 5,10-Methenyltetrahydrofolate + phosphate  (cytoplasm)
   Genes: HMPREF0428_RS08815 or WP_003147919.1

23. GTP 7, 8-8, 9-Dihydrolase, EC 3.5.4.16
   GTP + H2O => Formamidopyrimidine nucleoside triphosphate  (cytoplasm)
   Genes: HMPREF0428_RS04095

24. Formamidopyrimidine Nucleoside Triphosphate 7, 8-8, 9-Dihydrolase, EC 3.5.4.16
   Formamidopyrimidine nucleoside triphosphate + H2O => 2,5-Diaminopyrimidine nucleoside triphosphate + Formate + H+  (cytoplasm)
   Genes: HMPREF0428_RS04095

25. GTP 7, 8-8, 9-Dihydrolase, EC 3.5.4.16
   2,5-Diaminopyrimidine nucleoside triphosphate => 2,5-Diamino-6-(5-triphosphoryl-3,4-trihydroxy-2-oxopentyl)- amino-4-oxopyrimidine  (cytoplasm)
   Genes: HMPREF0428_RS04095

26. 2-Amino-4-Hydroxy-6- (Erythro-1, 2, 3-Trihydroxypropyl) Dihydropteridine Triphosphate 7, 8-8, 9-Dihydrolase, EC 3.5.4.16
   7,8-dihydroneopterin 3-triphosphate(4-) + H2O => 2,5-Diamino-6-(5-triphosphoryl-3,4-trihydroxy-2-oxopentyl)- amino-4-oxopyrimidine  (cytoplasm)
   Genes: HMPREF0428_RS04095

Genes: HMPREF0428_RS01230, WP_003146086.1, 562981.3.1180.peg, HMPREF0428_RS00995, WP_003146014.1, 562981.3.191_12.peg, 562981.3.1845_11_19.peg, 562981.3.1029_7.peg, WP_003148054.1, HMPREF0428_RS09400, 562981.3.1841.peg, HMPREF0428_RS00675, WP_003145931.1, HMPREF0428_RS09420, HMPREF0428_RS08815, WP_003147919.1, WP_003145938.1, HMPREF0428_RS00695, 562981.3.1028.peg, HMPREF0428_RS03600, HMPREF0428_RS01530, HMPREF0428_RS04095

Subsystem: Folate metabolism